Pathway: Fatty acid degradation - Haemophilus pittmaniae
KEGG pathway hpit00071
Organism: Haemophilus pittmaniae (Prokaryotes > Bacteria > other Gammaproteobacteria > Haemophilus)
Derived from the reference map by orthology, which does not show that the pathway is active here.
Class: Metabolism > Lipid metabolism

[Reactions]
Hexadecanoic acid <=> Palmitoyl-CoA. ATP + Hexadecanoic acid + CoA <=> AMP + Palmitoyl-CoA + Diphosphate (R01280, EC 6.2.1.3). Catalysed by long-chain-fatty-acid---CoA ligase: NCTC13334_02049, fadD (NCTC13334_01470).
Acyl-carrier protein + Long-chain fatty acid <=> Long-chain acyl-[acyl-carrier protein]. ATP + Long-chain fatty acid + Acyl-carrier protein <=> AMP + Diphosphate + Long-chain acyl-[acyl-carrier protein] (R01406, EC 6.2.1.20). Catalysed by acyl-[acyl-carrier-protein]-phospholipid O-acyltransferase / long-chain-fatty-acid--[acyl-carrier-protein] ligase: lcfA (NCTC13334_00221).
Primary alcohol <=> Aldehyde. Primary alcohol + NAD+ <=> Aldehyde + NADH + H+ (R00623, EC 1.1.1.1). Catalysed by acetaldehyde dehydrogenase / alcohol dehydrogenase: adhE (NCTC13334_01264).

[Modules complete in this genome]
beta-Oxidation, acyl-CoA synthesis (M00086)
